Oxidative phosphorylation - Pseudoalteromonas issachenkonii
KEGG pathway pia00190
Organism: Pseudoalteromonas issachenkonii (Prokaryotes > Bacteria > other Gammaproteobacteria > Pseudoalteromonas)
Genes are placed on KEGG's reference pathway by orthology. The organism may not use every step.
Only part of this genome's gene assignments is listed here.
Class: Metabolism > Energy metabolism

Reactions:
* Succinate + Quinone => Fumarate + Hydroquinone. Quinone + Succinate <=> Hydroquinone + Fumarate (R02164, EC 1.3.5.1). Catalysed by succinate dehydrogenase flavoprotein subunit: PI2015_1567; succinate dehydrogenase membrane anchor subunit: PI2015_1568.

Other genes on the map:
* PI2015_1182: Cbb3-type cytochrome c oxidase subunit [K00406]
* PI2015_3026: F0F1 ATP synthase subunit B [K02109]
* PI2015_3027: F-type H+-transporting ATPase subunit c [K02110]
* PI2015_3025: ATP synthase subunit delta [K02113]
* PI2015_3021: ATP synthase epsilon chain [K02114]
* PI2015_2888: Cytochrome c oxidase subunit 2 [K02275; EC 7.1.1.9]
* PI2015_2746: Cytochrome c4 [K08738]

Modules complete in this genome:
* Cytochrome c oxidase, cbb3-type (M00156)
* Succinate dehydrogenase, prokaryotes (M00149)
* Cytochrome c oxidase, prokaryotes (M00155)
* F-type ATPase, prokaryotes and chloroplasts (M00157)
